Mvb12a
Organism: Mus musculus (translated from human by orthology)
Identifier: Q78HU3
Protein name: Multivesicular body subunit 12A

Regulation collected from pathway and interaction resources:
- Binding partners, no direction known: Cd2ap [ELM, HPRD; PMID 16895919]; Sh3kbp1 [ELM, HPRD; PMID 16895919]; Tsg101 [HINT, Wang; PMID 24284069, 32424346, 35271311]